A KEGG organism pathway
Organism: Photobacterium damselae subsp. damselae (Prokaryotes > Bacteria > other Gammaproteobacteria > Photobacterium)
Projected from a reference pathway through KEGG orthologs, so not all of it need apply to this organism.

## Reaction sequence 1 (genes listed for only part of it)
Step 1: D-Glucose 1-phosphate => UDP-glucose. UTP + D-Glucose 1-phosphate <=> Diphosphate + UDP-glucose (R00289, EC 2.7.7.9). Catalysed by UTP--glucose-1-phosphate uridylyltransferase: CAY62_09695, CAY62_09835.
Step 2: UDP-glucose => Amylose. Reaction R00292. No gene is listed for this step.
Step 3: From the substrate of step 1: D-Glucose 1-phosphate => ADP-glucose. ATP + D-Glucose 1-phosphate <=> Diphosphate + ADP-glucose (R00948, EC 2.7.7.27). Catalysed by glucose-1-phosphate adenylyltransferase: CAY62_15190.
Step 4: ADP-glucose => Amylose. ADP-glucose + Amylose <=> ADP + Amylose (R02421, EC 2.4.1.21). Catalysed by starch synthase: CAY62_15195.
Step 5: Amylose <=> Starch (R02110, EC 2.4.1.18). Catalysed by 1,4-alpha-glucan branching enzyme: CAY62_15775.

## Reaction sequence 2
Step 1: Starch => D-Glucose 1-phosphate. Starch + Orthophosphate <=> Amylose + D-Glucose 1-phosphate (R02111, EC 2.4.1.1). Catalysed by glycogen phosphorylase: CAY62_15765; 4-alpha-glucanotransferase: CAY62_15770.
Step 2: D-Glucose 1-phosphate <=> D-Glucose 6-phosphate (R08639, EC 5.4.2.2). Catalysed by phosphoglucomutase: CAY62_04105.

## Further reactions
  Starch => Maltodextrin. Starch + n H2O <=> (n+1) Maltodextrin (R11261, EC 3.2.1.68). Catalysed by isoamylase: CAY62_02175.
  D-Glucose 6-phosphate <=> D-Fructose 6-phosphate (R00771, EC 5.3.1.9). Catalysed by glucose-6-phosphate isomerase: CAY62_00980.
  alpha,alpha'-Trehalose 6-phosphate => D-Glucose + D-Glucose 6-phosphate. H2O + alpha,alpha'-Trehalose 6-phosphate <=> D-Glucose + D-Glucose 6-phosphate (R00837, EC 3.2.1.93). Catalysed by trehalose-6-phosphate hydrolase: CAY62_18425.
  alpha,alpha-Trehalose => alpha,alpha'-Trehalose 6-phosphate. alpha,alpha-Trehalose + Protein N(pi)-phospho-L-histidine <=> alpha,alpha'-Trehalose 6-phosphate + Protein histidine (R02780, EC 2.7.1.201). Catalysed by sugar PTS system EIIA component: CAY62_03325; trehalose PTS system EIIBC or EIIBCA component: CAY62_18420.
  Maltose => Maltose 6'-phosphate. Protein N(pi)-phospho-L-histidine + Maltose <=> Protein histidine + Maltose 6'-phosphate (R04111, EC 2.7.1.208). Catalysed by sugar PTS system EIIA component: CAY62_03325.
  Maltose => D-Glucose + Amylose. Amylose + n D-Glucose <=> n Maltose (R05196, EC 2.4.1.25). Catalysed by 4-alpha-glucanotransferase: CAY62_15770.
  D-Fructose => D-Fructose 6-phosphate. ATP + D-Fructose <=> ADP + D-Fructose 6-phosphate (R00760, EC 2.7.1.4). Catalysed by fructokinase: CAY62_15385.

## Compounds on the reference map, across all species
UDP-glucose; D-Glucose; D-Fructose 6-phosphate; Sucrose; D-Glucose 6-phosphate; D-Fructose; D-Glucose 1-phosphate; Cellobiose; Maltose; Isomaltose; Starch; Dextran; GDP-glucose; ADP-glucose; CDP-glucose; beta-D-Glucose 1-phosphate; alpha,alpha'-Trehalose 6-phosphate; Amylose; Dextrin; Cellulose; beta-D-Glucoside; 1,3-beta-D-Glucan; Cyclomaltodextrin; alpha,alpha-Trehalose; alpha-D-Glucose 1,6-bisphosphate; Levanbiose; Cellodextrin; Maltodextrin; Sucrose 6'-phosphate; Maltose 6'-phosphate; (2,1-beta-D-Fructosyl)n; 6-Phospho-beta-D-glucosyl-(1,4)-D-glucose; 3-Ketosucrose; Levan; 1-alpha-D-[(1->4)-alpha-D-Glucosyl](n-1)-alpha-D-glucopyranoside; Sucrose 6-phosphate; alpha-Maltose 1-phosphate

Name of this pathway: Starch and sucrose metabolism - Photobacterium damselae subsp. damselae
KEGG pathway pds00500
Class: Metabolism > Carbohydrate metabolism

## Modules complete in this genome
  Glycogen biosynthesis, glucose-1P => glycogen/starch (M00854)

## Related pathways
  Glycolysis / Gluconeogenesis; Mycolic acid biosynthesis; Amino sugar and nucleotide sugar metabolism
